Pathway: Nicotinate and nicotinamide metabolism - Glaciimonas sp. PAMC28666
KEGG pathway glc00760
Organism: Glaciimonas sp. PAMC28666 (Prokaryotes > Bacteria > Betaproteobacteria > Glaciimonas)
Derived from the reference map by orthology, which does not show that the pathway is active here.
Class: Metabolism > Metabolism of cofactors and vitamins

NAD biosynthesis, aspartate => quinolinate => NAD (module M00115, complete in this genome):
(1) L-Aspartate => Iminoaspartate. L-Aspartate + Oxygen <=> Iminoaspartate + Hydrogen peroxide (R00481, EC 1.4.3.16). Catalysed by L-aspartate oxidase: nadB (JQN73_21960).
(2) Iminoaspartate => Quinolinate. Quinolinate + 2 H2O + Orthophosphate <=> Iminoaspartate + Glycerone phosphate (R04292, EC 2.5.1.72). Catalysed by quinolinate synthase: nadA (JQN73_21970).
(3) Quinolinate => Nicotinate D-ribonucleotide. Nicotinate D-ribonucleotide + Diphosphate + CO2 <=> Quinolinate + 5-Phospho-alpha-D-ribose 1-diphosphate (R03348, EC 2.4.2.19). Catalysed by nicotinate-nucleotide pyrophosphorylase (carboxylating): JQN73_21965.
(4) Nicotinate D-ribonucleotide <=> Deamino-NAD+. ATP + Nicotinate D-ribonucleotide <=> Diphosphate + Deamino-NAD+ (R03005, EC 2.7.7.18). Catalysed by nicotinate-nucleotide adenylyltransferase: JQN73_04810.
(5) Deamino-NAD+ => NAD+. ATP + Deamino-NAD+ + L-Glutamine + H2O <=> AMP + Diphosphate + NAD+ + L-Glutamate (R00257, EC 6.3.5.1). Catalysed by NAD+ synthase (glutamine-hydrolysing): JQN73_00150.

Further reactions:
Maleic acid <=> Fumarate (R01087, EC 5.2.1.1). Catalysed by maleate isomerase: JQN73_03360.
Succinate semialdehyde => Succinate. Succinate semialdehyde + NAD+ + H2O <=> Succinate + NADH + H+ (R00713, EC 1.2.1.16). Catalysed by succinate-semialdehyde dehydrogenase / glutarate-semialdehyde dehydrogenase: gabD (JQN73_08485).
Succinate semialdehyde => Succinate. Succinate semialdehyde + NADP+ + H2O <=> Succinate + NADPH + H+ (R00714, EC 1.2.1.16, 1.2.1.79). Catalysed by succinate-semialdehyde dehydrogenase / glutarate-semialdehyde dehydrogenase: gabD.
Nicotinate D-ribonucleotide <=> Nicotinate. Nicotinate D-ribonucleotide + Diphosphate + ADP + Orthophosphate <=> Nicotinate + 5-Phospho-alpha-D-ribose 1-diphosphate + ATP + H2O + H+ (R01724, EC 6.3.4.21). Catalysed by nicotinate phosphoribosyltransferase: pncB (JQN73_17175).
Nicotinate D-ribonucleotide => Nicotinate D-ribonucleoside. Nicotinate D-ribonucleotide + H2O <=> Nicotinate D-ribonucleoside + Orthophosphate (R03346, EC 3.1.3.5). Catalysed by 5'-nucleotidase: JQN73_12545; 5'/3'-nucleotidase: surE (JQN73_01525).
Nicotinamide D-ribonucleotide <=> NAD+. ATP + Nicotinamide D-ribonucleotide <=> Diphosphate + NAD+ (R00137, EC 2.7.7.18). Catalysed by nicotinate-nucleotide adenylyltransferase: JQN73_04810.
NAD+ => NADP+. ATP + NAD+ <=> ADP + NADP+ (R00104, EC 2.7.1.23). Catalysed by NAD+ kinase: JQN73_10800.
NAD+ <=> NADP+. NADPH + NAD+ + H+ <=> NADP+ + NADH + H+ (R13176, EC 7.1.1.1). Catalysed by proton-translocating NAD(P)+ transhydrogenase subunit alpha: JQN73_13225, JQN73_13235, JQN73_16250, JQN73_16255; proton-translocating NAD(P)+ transhydrogenase subunit beta: JQN73_13240, JQN73_16260.
Nicotinamide D-ribonucleotide => Nicotinate D-ribonucleotide. Nicotinamide D-ribonucleotide + H2O <=> Nicotinate D-ribonucleotide + Ammonia (R02322, EC 3.5.1.42). Catalysed by nicotinamide-nucleotide amidase: JQN73_05305.
Nicotinamide D-ribonucleotide => Nicotinamide-beta-riboside. Nicotinamide D-ribonucleotide + H2O <=> Nicotinamide-beta-riboside + Orthophosphate (R02323, EC 3.1.3.5). Catalysed by 5'-nucleotidase: JQN73_12545; 5'/3'-nucleotidase: surE.

Modules complete in this genome:
NAD biosynthesis, aspartate => quinolinate => NAD (M00115)
